Pathway: Peptidoglycan biosynthesis - Bradyrhizobium guangzhouense
KEGG pathway bgz00550
Organism: Bradyrhizobium guangzhouense (Prokaryotes > Bacteria > Alphaproteobacteria > Bradyrhizobium)
Derived from the reference map by orthology, which does not show that the pathway is active here.
Only part of this genome's gene assignments is listed here.
Class: Metabolism > Glycan biosynthesis and metabolism

Reactions:
* UDP-N-acetyl-alpha-D-glucosamine => UDP-N-acetyl-3-(1-carboxyvinyl)-D-glucosamine. Phosphoenolpyruvate + UDP-N-acetyl-alpha-D-glucosamine <=> UDP-N-acetyl-3-(1-carboxyvinyl)-D-glucosamine + Orthophosphate (R00660, EC 2.5.1.7). Catalysed by UDP-N-acetylglucosamine 1-carboxyvinyltransferase: murA (XH91_00045).
* UDP-N-acetyl-3-(1-carboxyvinyl)-D-glucosamine => UDP-N-acetylmuramate. UDP-N-acetylmuramate + NAD+ <=> UDP-N-acetyl-3-(1-carboxyvinyl)-D-glucosamine + NADH + H+ (R03191, EC 1.3.1.98). Catalysed by UDP-N-acetylmuramate dehydrogenase: XH91_09140.
* UDP-N-acetylmuramate => UDP-N-acetylmuramoyl-L-alanine. ATP + UDP-N-acetylmuramate + L-Alanine <=> ADP + Orthophosphate + UDP-N-acetylmuramoyl-L-alanine (R03193, EC 6.3.2.8). Catalysed by UDP-N-acetylmuramate--alanine ligase: XH91_09135.
* UDP-N-acetylmuramoyl-L-alanine => UDP-N-acetylmuramoyl-L-alanyl-D-glutamate. ATP + UDP-N-acetylmuramoyl-L-alanine + D-Glutamate <=> ADP + Orthophosphate + UDP-N-acetylmuramoyl-L-alanyl-D-glutamate (R02783, EC 6.3.2.9). Catalysed by UDP-N-acetylmuramoylalanine--D-glutamate ligase: XH91_09110.
* UDP-N-acetylmuramoyl-L-alanyl-gamma-D-glutamyl-L-lysine + D-Alanyl-D-alanine => UDPMurNAc(oyl-L-Ala-D-gamma-Glu-L-Lys-D-Ala-D-Ala). ATP + UDP-N-acetylmuramoyl-L-alanyl-gamma-D-glutamyl-L-lysine + D-Alanyl-D-alanine <=> ADP + Orthophosphate + UDPMurNAc(oyl-L-Ala-D-gamma-Glu-L-Lys-D-Ala-D-Ala) (R04573, EC 6.3.2.10). Catalysed by UDP-N-acetylmuramoyl-tripeptide--D-alanyl-D-alanine ligase: XH91_09100.
* UDPMurNAc(oyl-L-Ala-D-gamma-Glu-L-Lys-D-Ala-D-Ala) + di-trans,poly-cis-Undecaprenyl phosphate => MurAc(oyl-L-Ala-D-gamma-Glu-L-Lys-D-Ala-D-Ala)-diphospho-undecaprenol. UDPMurNAc(oyl-L-Ala-D-gamma-Glu-L-Lys-D-Ala-D-Ala) + di-trans,poly-cis-Undecaprenyl phosphate <=> UMP + MurAc(oyl-L-Ala-D-gamma-Glu-L-Lys-D-Ala-D-Ala)-diphospho-undecaprenol (R05629, EC 2.7.8.13). Catalysed by phospho-N-acetylmuramoyl-pentapeptide-transferase: XH91_09105.
* MurAc(oyl-L-Ala-D-gamma-Glu-L-Lys-D-Ala-D-Ala)-diphospho-undecaprenol => Undecaprenyl-diphospho-N-acetylmuramoyl-(N-acetylglucosamine)-L-alanyl-gamma-D-glutamyl-L-lysyl-D-alanyl-D-alanine. MurAc(oyl-L-Ala-D-gamma-Glu-L-Lys-D-Ala-D-Ala)-diphospho-undecaprenol + UDP-N-acetyl-alpha-D-glucosamine <=> Undecaprenyl-diphospho-N-acetylmuramoyl-(N-acetylglucosamine)-L-alanyl-gamma-D-glutamyl-L-lysyl-D-alanyl-D-alanine + UDP (R05662, EC 2.4.1.227). Catalysed by UDP-N-acetylglucosamine--N-acetylmuramyl-(pentapeptide) pyrophosphoryl-undecaprenol N-acetylglucosamine transferase: murG (XH91_09130).
* UDP-N-acetylmuramoyl-L-alanyl-D-glutamate => UDP-N-acetylmuramoyl-L-alanyl-gamma-D-glutamyl-meso-2,6-diaminopimelate. ATP + UDP-N-acetylmuramoyl-L-alanyl-D-glutamate + meso-2,6-Diaminoheptanedioate <=> ADP + Orthophosphate + UDP-N-acetylmuramoyl-L-alanyl-gamma-D-glutamyl-meso-2,6-diaminopimelate (R02788, EC 6.3.2.13). Catalysed by UDP-N-acetylmuramoyl-L-alanyl-D-glutamate--2,6-diaminopimelate ligase: XH91_09095.
* UDP-N-acetylmuramoyl-L-alanyl-gamma-D-glutamyl-meso-2,6-diaminopimelate + D-Alanyl-D-alanine => UDP-N-acetylmuramoyl-L-alanyl-D-glutamyl-6-carboxy-L-lysyl-D-alanyl-D-alanine. ATP + UDP-N-acetylmuramoyl-L-alanyl-gamma-D-glutamyl-meso-2,6-diaminopimelate + D-Alanyl-D-alanine <=> ADP + Orthophosphate + UDP-N-acetylmuramoyl-L-alanyl-D-glutamyl-6-carboxy-L-lysyl-D-alanyl-D-alanine (R04617, EC 6.3.2.10). Catalysed by UDP-N-acetylmuramoyl-tripeptide--D-alanyl-D-alanine ligase: XH91_09100.
* UDP-N-acetylmuramoyl-L-alanyl-D-glutamyl-6-carboxy-L-lysyl-D-alanyl-D-alanine + di-trans,poly-cis-Undecaprenyl phosphate => Undecaprenyl-diphospho-N-acetylmuramoyl-L-alanyl-D-glutamyl-meso-2,6-diaminopimeloyl-D-alanyl-D-alanine. UDP-N-acetylmuramoyl-L-alanyl-D-glutamyl-6-carboxy-L-lysyl-D-alanyl-D-alanine + di-trans,poly-cis-Undecaprenyl phosphate <=> UMP + Undecaprenyl-diphospho-N-acetylmuramoyl-L-alanyl-D-glutamyl-meso-2,6-diaminopimeloyl-D-alanyl-D-alanine (R05630, EC 2.7.8.13). Catalysed by phospho-N-acetylmuramoyl-pentapeptide-transferase: XH91_09105.
* Undecaprenyl-diphospho-N-acetylmuramoyl-L-alanyl-D-glutamyl-meso-2,6-diaminopimeloyl-D-alanyl-D-alanine => Undecaprenyl-diphospho-N-acetylmuramoyl-(N-acetylglucosamine)-L-alanyl-D-glutamyl-meso-2,6-diaminopimeloyl-D-alanyl-D-alanine. Undecaprenyl-diphospho-N-acetylmuramoyl-L-alanyl-D-glutamyl-meso-2,6-diaminopimeloyl-D-alanyl-D-alanine + UDP-N-acetyl-alpha-D-glucosamine <=> Undecaprenyl-diphospho-N-acetylmuramoyl-(N-acetylglucosamine)-L-alanyl-D-glutamyl-meso-2,6-diaminopimeloyl-D-alanyl-D-alanine + UDP (R05032, EC 2.4.1.227). Catalysed by UDP-N-acetylglucosamine--N-acetylmuramyl-(pentapeptide) pyrophosphoryl-undecaprenol N-acetylglucosamine transferase: murG.
* UDP-N-acetyl-3-(1-carboxyvinyl)-D-glucosamine => UDP-N-acetylmuramate. UDP-N-acetylmuramate + NADP+ <=> UDP-N-acetyl-3-(1-carboxyvinyl)-D-glucosamine + NADPH + H+ (R03192, EC 1.3.1.98). Catalysed by UDP-N-acetylmuramate dehydrogenase: XH91_09140.
* D-Alanine <=> D-Alanyl-D-alanine. ATP + 2 D-Alanine <=> ADP + Orthophosphate + D-Alanyl-D-alanine (R01150, EC 6.3.2.4). Catalysed by D-alanine-D-alanine ligase: XH91_09145, XH91_09975, XH91_29935.
* trans,trans-Farnesyl diphosphate => di-trans,poly-cis-Undecaprenyl diphosphate. trans,trans-Farnesyl diphosphate + 8 Isopentenyl diphosphate <=> di-trans,poly-cis-Undecaprenyl diphosphate + 8 Diphosphate (R06447, EC 2.5.1.31). Catalysed by undecaprenyl diphosphate synthase: XH91_16655, uppS (XH91_33995).
* di-trans,poly-cis-Undecaprenyl diphosphate => di-trans,poly-cis-Undecaprenyl phosphate. di-trans,poly-cis-Undecaprenyl diphosphate + H2O <=> di-trans,poly-cis-Undecaprenyl phosphate + Orthophosphate (R05627, EC 3.6.1.27). Catalysed by undecaprenyl-diphosphatase: XH91_00665.

Other genes on the map:
* XH91_09090: penicillin-binding protein 2 [K03587; EC 3.4.16.4]
* ftsW (XH91_09125): putative lipid II flippase FtsW [K03588; EC 2.4.99.28]
* XH91_33665: monofunctional biosynthetic peptidoglycan transglycosylase [K03814; EC 2.4.99.28]
* XH91_19390: penicillin-binding protein [K05366; EC 2.4.99.28, 3.4.16.4]
* XH91_23670: penicillin-binding protein [K05366; EC 2.4.99.28, 3.4.16.4]
* XH91_25875: penicillin-binding protein [K05366; EC 2.4.99.28, 3.4.16.4]
* XH91_33855: penicillin-binding protein [K05366; EC 2.4.99.28, 3.4.16.4]
* pbpC (XH91_18695): penicillin-binding protein 1C [K05367; EC 2.4.99.28]
* XH91_15330: peptidase M15 [K07258; EC 3.4.16.4]
* XH91_18135: D-alanyl-D-alanine carboxypeptidase [K07258; EC 3.4.16.4]
